# Chromatin organisation > organelle machinery > SWI-B chromatin-remodeling complexes

Organism: Allium sativum
Source: MapMan bin assignment (PLAZA 5.0)

Chromatin organisation > organelle machinery > SWI-B chromatin-remodeling complexes > component SWIB (4):
- Asa7G01821
- Asa5G00926
- Asa3G01996
- Asa4G03143

Identifier: 12.6.1
Parent bin: Chromatin organisation > organelle machinery
Child terms with annotated genes: Chromatin organisation > organelle machinery > SWI-B chromatin-remodeling complexes > component SWIB (4)
